Peptidoglycan biosynthesis in Gelidibacter algens

Class: Cell wall biogenesis. Proteins placed by automatic annotation (unreviewed entries).

Member: D-alanine--D-alanine ligase (EC 6.3.2.4). Genes: ddl (LX77_02677, A0A327RZ16)
  2 D-alanine + ATP = D-alanyl-D-alanine + ADP + phosphate + H(+) [RHEA:11224]
Member: UDP-N-acetylmuramate dehydrogenase (EC 1.3.1.98). Genes: murB (LX77_02652, A0A1A7R1U1)
  UDP-N-acetyl-alpha-D-muramate + NADP(+) = UDP-N-acetyl-3-O-(1-carboxyvinyl)-alpha-D-glucosamine + NADPH + H(+) [RHEA:12248]
Member: glutamate racemase (EC 5.1.1.3). Genes: murI (LX77_03693, A0A1A7R1G9)
  L-glutamate = D-glutamate [RHEA:12813]
Member: UDP-N-acetylmuramoyl-L-alanine--D-glutamate ligase (EC 6.3.2.9). Genes: murD (LX77_02249, A0A327S1V4)
  UDP-N-acetyl-alpha-D-muramoyl-L-alanine + D-glutamate + ATP = UDP-N-acetyl-alpha-D-muramoyl-L-alanyl-D-glutamate + ADP + phosphate + H(+) [RHEA:16429]
Member: UDP-N-acetylglucosamine 1-carboxyvinyltransferase (EC 2.5.1.7). Genes: murA (LX77_00220, A0A1A7QTL7)
  phosphoenolpyruvate + UDP-N-acetyl-alpha-D-glucosamine = UDP-N-acetyl-3-O-(1-carboxyvinyl)-alpha-D-glucosamine + phosphate [RHEA:18681]
Member: UDP-N-acetylmuramate--L-alanine ligase (EC 6.3.2.8). Genes: murC (LX77_02246, A0A1A7R092)
  UDP-N-acetyl-alpha-D-muramate + L-alanine + ATP = UDP-N-acetyl-alpha-D-muramoyl-L-alanine + ADP + phosphate + H(+) [RHEA:23372]
Member: UDP-N-acetylmuramoyl-L-alanyl-D-glutamate--2,6-diaminopimelate ligase (EC 6.3.2.13). Genes: murE (LX77_02251, A0A1A7R097)
  UDP-N-acetyl-alpha-D-muramoyl-L-alanyl-D-glutamate + meso-2,6-diaminopimelate + ATP = UDP-N-acetyl-alpha-D-muramoyl-L-alanyl-gamma-D-glutamyl-meso-2,6-diaminopimelate + ADP + phosphate + H(+) [RHEA:23676]
Member: peptidoglycan glycosyltransferase (EC 2.4.99.28). Genes: mtgA (LX77_01151, A0A1A7R335)
  [GlcNAc-(1->4)-Mur2Ac(oyl-L-Ala-gamma-D-Glu-L-Lys-D-Ala-D-Ala)](n)-di-trans,octa-cis-undecaprenyl diphosphate + beta-D-GlcNAc-(1->4)-Mur2Ac(oyl-L-Ala-gamma-D-Glu-L-Lys-D-Ala-D-Ala)-di-trans,octa-cis-undecaprenyl diphosphate = [GlcNAc-(1->4)-Mur2Ac(oyl-L-Ala-gamma-D-Glu-L-Lys-D-Ala-D-Ala)](n+1)-di-trans,octa-cis-undecaprenyl diphosphate + di-trans,octa-cis-undecaprenyl diphosphate + H(+) [RHEA:23708]
Member: UDP-N-acetylmuramoyl-tripeptide--D-alanyl-D-alanine ligase (EC 6.3.2.10). Genes: murF (LX77_03671, A0A1A7R2R9)
  D-alanyl-D-alanine + UDP-N-acetyl-alpha-D-muramoyl-L-alanyl-gamma-D-glutamyl-meso-2,6-diaminopimelate + ATP = UDP-N-acetyl-alpha-D-muramoyl-L-alanyl-gamma-D-glutamyl-meso-2,6-diaminopimeloyl-D-alanyl-D-alanine + ADP + phosphate + H(+) [RHEA:28374]
Member: phospho-N-acetylmuramoyl-pentapeptide-transferase (EC 2.7.8.13). Genes: mraY (LX77_02250, A0A1A7QXB7)
  UDP-N-acetyl-alpha-D-muramoyl-L-alanyl-gamma-D-glutamyl-meso-2,6-diaminopimeloyl-D-alanyl-D-alanine + di-trans,octa-cis-undecaprenyl phosphate = di-trans,octa-cis-undecaprenyl diphospho-N-acetyl-alpha-D-muramoyl-L-alanyl-D-glutamyl-meso-2,6-diaminopimeloyl-D-alanyl-D-alanine + UMP [RHEA:28386]
Member: undecaprenyldiphospho-muramoylpentapeptide beta-N-acetylglucosaminyltransferase (EC 2.4.1.227). Genes: murG (LX77_02247, A0A327S541)
  di-trans,octa-cis-undecaprenyl diphospho-N-acetyl-alpha-D-muramoyl-L-alanyl-D-glutamyl-meso-2,6-diaminopimeloyl-D-alanyl-D-alanine + UDP-N-acetyl-alpha-D-glucosamine = di-trans,octa-cis-undecaprenyl diphospho-[N-acetyl-alpha-D-glucosaminyl-(1->4)]-N-acetyl-alpha-D-muramoyl-L-alanyl-D-glutamyl-meso-2,6-diaminopimeloyl-D-alanyl-D-alanine + UDP + H(+) [RHEA:31227]
Other members. Genes: LX77_03142 (A0A1A7R307)
